L-asparagine biosynthesis in Steatornis caripensis

Class: Amino-acid biosynthesis. Proteins placed by automatic annotation (unreviewed entries).

Sub-pathway: L-asparagine from L-aspartate (L-Gln route)
Step 1 of 1: asparagine synthase (glutamine-hydrolyzing) (EC 6.3.5.4). Genes: Asns (STECAR_R13422, A0A7K6WX72)
  L-aspartate + L-glutamine + ATP + H2O = L-asparagine + L-glutamate + AMP + diphosphate + H(+) [RHEA:12228]
